Valine, leucine, and isoleucine metabolism in Chlorobium tepidum TLS
Subsystem of EMBL GEMs Chlorobium tepidum TLS, a genome-scale metabolic model of Chlorobium tepidum TLS. It holds 14 reactions and 10 genes.
The model file names no subsystems; reactions are grouped by the subsystem or pathway that their identifiers have in BiGG, VMH, KEGG or MetaCyc, so a group may be only a fragment of its pathway.

reaction | equation | compartment | EC | gene rule | PMID
ACHBS: 2-aceto-2-hydroxybutanoate synthase | 2-Oxobutanoate + H+ + Pyruvate => (S)-2-Aceto-2-hydroxybutanoate + CO2 | cytosol | 2.2.1.6 | (NP_661017.1 and NP_661518.1) or (NP_661517.1 and NP_661518.1) | -
KARA2: Ketol-acid reductoisomerase (2-Acetolactate) | (S)-2-Aceto-2-hydroxybutanoate + H+ + NADPH <=> (R)-2,3-Dihydroxy-3-methylpentanoate + NADP+ | cytosol | 1.1.1.86 | NP_661516.1 | -
DHAD2: Dihydroxy-acid dehydratase (2,3-dihydroxy-3-methylpentanoate) | (R)-2,3-Dihydroxy-3-methylpentanoate => (S)-3-Methyl-2-oxopentanoate + H2O | cytosol | 4.2.1.9 | NP_661246.1 or NP_661519.1 | -
ILETA: Isoleucine transaminase | 2-Oxoglutarate + L-Isoleucine <=> (S)-3-Methyl-2-oxopentanoate + L-Glutamate | cytosol | 2.6.1.42 | NP_662488.1 | -
LEUTAi: Leucine transaminase (irreversible) | 4-Methyl-2-oxopentanoate + L-Glutamate => 2-Oxoglutarate + L-Leucine | cytosol | 2.6.1.67 | NP_662488.1 | -
VALTA: Valine transaminase | 2-Oxoglutarate + L-Valine <=> 3-Methyl-2-oxobutanoate + L-Glutamate | cytosol | 2.6.1.6 | NP_662488.1 | -
IPPS: 2-isopropylmalate synthase | 3-Methyl-2-oxobutanoate + Acetyl-CoA + H2O => 3-Carboxy-3-hydroxy-4-methylpentanoate + CoA + H+ | cytosol | 2.3.3.13 | NP_661512.1 or NP_662981.1 | -
IPPMIb: 2-isopropylmalate hydratase | 2-Isopropylmaleate + H2O <=> 3-Carboxy-3-hydroxy-4-methylpentanoate | cytosol | 4.2.1.33 | - | -
ACLS: Acetolactate synthase | H+ + 2 Pyruvate => (S)-2-Acetolactate + CO2 | cytosol | 2.2.1.6 | (NP_661017.1 and NP_661518.1) or (NP_661517.1 and NP_661518.1) | -
KARA1: Ketol-acid reductoisomerase (2,3-dihydroxy-3-methylbutanoate) | (R)-2,3-Dihydroxy-3-methylbutanoate + NADP+ <=> (S)-2-Acetolactate + H+ + NADPH | cytosol | 1.1.1.86 | NP_661516.1 | -
DHAD1: Dihydroxy-acid dehydratase (2,3-dihydroxy-3-methylbutanoate) | (R)-2,3-Dihydroxy-3-methylbutanoate => 3-Methyl-2-oxobutanoate + H2O | cytosol | 4.2.1.9 | NP_661246.1 or NP_661519.1 | -
IPMD: 3-isopropylmalate dehydrogenase | 3-Carboxy-2-hydroxy-4-methylpentanoate + NAD+ => 3-Carboxy-4-methyl-2-oxopentanoate + H+ + NADH | cytosol | 1.1.1.85 | NP_661515.1 | -
OMCDC: 2-Oxo-4-methyl-3-carboxypentanoate decarboxylation | 3-Carboxy-4-methyl-2-oxopentanoate + H+ => 4-Methyl-2-oxopentanoate + CO2 | cytosol | 1.1.1.85 | NP_661515.1 (can also be spontaneous) | -
IPPMIa: 3-isopropylmalate dehydratase | 3-Carboxy-2-hydroxy-4-methylpentanoate <=> 2-Isopropylmaleate + H2O | cytosol | 4.2.1.33 | - | -